Organism: Hoeflea phototrophica DFL-43. Proteins placed by automatic annotation (unreviewed entries).

Sub-pathway: dUMP from dCTP (dUTP route)
Step 2 of 2: dUTP diphosphatase (EC 3.6.1.23). Genes: dut (HPDFL43_20357, A9CWX7)
  dUTP + H2O = dUMP + diphosphate + H(+) [RHEA:10248]

Pathway: dUMP biosynthesis (pyrimidine metabolism) in Hoeflea phototrophica DFL-43.
